Fatty acid biosynthesis - Zophobihabitans entericus
KEGG pathway orb00061
Organism: Zophobihabitans entericus (Prokaryotes > Bacteria > other Gammaproteobacteria > Zophobihabitans)
Derived from the reference map by orthology, which does not show that the pathway is active here.
Class: Metabolism > Lipid metabolism

Fatty acid biosynthesis, elongation (module M00083, complete in this genome)
Step 1: Acetyl-[acyl-carrier protein] + Malonyl-[acyl-carrier protein] => Acetoacetyl-[acp]. Acetyl-[acyl-carrier protein] + Malonyl-[acyl-carrier protein] <=> Acetoacetyl-[acp] + CO2 + Acyl-carrier protein (R04355, EC 2.3.1.179, 2.3.1.41). Catalysed by 3-oxoacyl-[acyl-carrier-protein] synthase I: fabB (IPMB12_08140); 3-oxoacyl-[acyl-carrier-protein] synthase II: fabF (IPMB12_03845).
Step 2: Acetoacetyl-[acp] <=> (3R)-3-Hydroxybutanoyl-[acyl-carrier protein]. (3R)-3-Hydroxybutanoyl-[acyl-carrier protein] + NADP+ <=> Acetoacetyl-[acp] + NADPH + H+ (R04533, EC 1.1.1.100). Catalysed by 3-oxoacyl-[acyl-carrier protein] reductase: fabG (IPMB12_03835), IPMB12_10395.
Step 3: (3R)-3-Hydroxybutanoyl-[acyl-carrier protein] <=> But-2-enoyl-[acyl-carrier protein]. (3R)-3-Hydroxybutanoyl-[acyl-carrier protein] <=> But-2-enoyl-[acyl-carrier protein] + H2O (R04428, EC 4.2.1.59). Catalysed by 3-hydroxyacyl-[acyl-carrier protein] dehydratase / trans-2-decenoyl-[acyl-carrier protein] isomerase: fabA (IPMB12_08695); 3-hydroxyacyl-[acyl-carrier-protein] dehydratase: fabZ (IPMB12_01480).
Step 4: But-2-enoyl-[acyl-carrier protein] <=> Butyryl-[acp]. Butyryl-[acp] + NAD+ <=> But-2-enoyl-[acyl-carrier protein] + NADH + H+ (R04429, EC 1.3.1.9). Catalysed by enoyl-[acyl-carrier protein] reductase I: fabI (IPMB12_03575); enoyl-[acyl-carrier protein] reductase / trans-2-enoyl-CoA reductase (NAD+): IPMB12_03910. Alternatively: Butyryl-[acp] + NADP+ <=> But-2-enoyl-[acyl-carrier protein] + NADPH + H+ (R04430, EC 1.3.1.10). Catalysed by enoyl-[acyl-carrier protein] reductase I: fabI.
Step 5: Butyryl-[acp] + Malonyl-[acyl-carrier protein] => 3-Oxohexanoyl-[acp]. Butyryl-[acp] + Malonyl-[acyl-carrier protein] <=> 3-Oxohexanoyl-[acp] + CO2 + Acyl-carrier protein (R04952, EC 2.3.1.179, 2.3.1.41). Catalysed by 3-oxoacyl-[acyl-carrier-protein] synthase I: fabB; 3-oxoacyl-[acyl-carrier-protein] synthase II: fabF.
Step 6: 3-Oxohexanoyl-[acp] <=> (3R)-3-Hydroxyhexanoyl-[acyl-carrier protein]. (3R)-3-Hydroxyhexanoyl-[acyl-carrier protein] + NADP+ <=> 3-Oxohexanoyl-[acp] + NADPH + H+ (R04953, EC 1.1.1.100). Catalysed by 3-oxoacyl-[acyl-carrier protein] reductase: fabG, IPMB12_10395.
Step 7: (3R)-3-Hydroxyhexanoyl-[acyl-carrier protein] <=> trans-Hex-2-enoyl-[acp]. (3R)-3-Hydroxyhexanoyl-[acyl-carrier protein] <=> trans-Hex-2-enoyl-[acp] + H2O (R04954, EC 4.2.1.59). Catalysed by 3-hydroxyacyl-[acyl-carrier protein] dehydratase / trans-2-decenoyl-[acyl-carrier protein] isomerase: fabA; 3-hydroxyacyl-[acyl-carrier-protein] dehydratase: fabZ.
Step 8: trans-Hex-2-enoyl-[acp] <=> Hexanoyl-[acp]. Hexanoyl-[acp] + NAD+ <=> trans-Hex-2-enoyl-[acp] + NADH + H+ (R04955, EC 1.3.1.9). Catalysed by enoyl-[acyl-carrier protein] reductase I: fabI; enoyl-[acyl-carrier protein] reductase / trans-2-enoyl-CoA reductase (NAD+): IPMB12_03910. Alternatively: Hexanoyl-[acp] + NADP+ <=> trans-Hex-2-enoyl-[acp] + NADPH + H+ (R04956, EC 1.3.1.10). Catalysed by enoyl-[acyl-carrier protein] reductase I: fabI.
Step 9: Hexanoyl-[acp] + Malonyl-[acyl-carrier protein] => 3-Oxooctanoyl-[acp]. Hexanoyl-[acp] + Malonyl-[acyl-carrier protein] <=> 3-Oxooctanoyl-[acp] + CO2 + Acyl-carrier protein (R04957, EC 2.3.1.179, 2.3.1.41). Catalysed by 3-oxoacyl-[acyl-carrier-protein] synthase I: fabB; 3-oxoacyl-[acyl-carrier-protein] synthase II: fabF.
Step 10: 3-Oxooctanoyl-[acp] <=> (3R)-3-Hydroxyoctanoyl-[acyl-carrier protein]. (3R)-3-Hydroxyoctanoyl-[acyl-carrier protein] + NADP+ <=> 3-Oxooctanoyl-[acp] + NADPH + H+ (R04536, EC 1.1.1.100). Catalysed by 3-oxoacyl-[acyl-carrier protein] reductase: fabG, IPMB12_10395.
Step 11: (3R)-3-Hydroxyoctanoyl-[acyl-carrier protein] <=> trans-Oct-2-enoyl-[acp]. (3R)-3-Hydroxyoctanoyl-[acyl-carrier protein] <=> trans-Oct-2-enoyl-[acp] + H2O (R04537, EC 4.2.1.59). Catalysed by 3-hydroxyacyl-[acyl-carrier protein] dehydratase / trans-2-decenoyl-[acyl-carrier protein] isomerase: fabA; 3-hydroxyacyl-[acyl-carrier-protein] dehydratase: fabZ.
Step 12: trans-Oct-2-enoyl-[acp] <=> Octanoyl-[acp]. Octanoyl-[acp] + NAD+ <=> trans-Oct-2-enoyl-[acp] + NADH + H+ (R04958, EC 1.3.1.9). Catalysed by enoyl-[acyl-carrier protein] reductase I: fabI; enoyl-[acyl-carrier protein] reductase / trans-2-enoyl-CoA reductase (NAD+): IPMB12_03910. Alternatively: Octanoyl-[acp] + NADP+ <=> trans-Oct-2-enoyl-[acp] + NADPH + H+ (R04959, EC 1.3.1.10). Catalysed by enoyl-[acyl-carrier protein] reductase I: fabI.
Step 13: Octanoyl-[acp] + Malonyl-[acyl-carrier protein] => 3-Oxodecanoyl-[acp]. Octanoyl-[acp] + Malonyl-[acyl-carrier protein] <=> 3-Oxodecanoyl-[acp] + CO2 + Acyl-carrier protein (R04960, EC 2.3.1.179, 2.3.1.41). Catalysed by 3-oxoacyl-[acyl-carrier-protein] synthase I: fabB; 3-oxoacyl-[acyl-carrier-protein] synthase II: fabF.
Step 14: 3-Oxodecanoyl-[acp] <=> (3R)-3-Hydroxydecanoyl-[acyl-carrier protein]. (3R)-3-Hydroxydecanoyl-[acyl-carrier protein] + NADP+ <=> 3-Oxodecanoyl-[acp] + NADPH (R04534, EC 1.1.1.100). Catalysed by 3-oxoacyl-[acyl-carrier protein] reductase: fabG, IPMB12_10395.
Step 15: (3R)-3-Hydroxydecanoyl-[acyl-carrier protein] <=> trans-Dec-2-enoyl-[acp]. (3R)-3-Hydroxydecanoyl-[acyl-carrier protein] <=> trans-Dec-2-enoyl-[acp] + H2O (R04535, EC 4.2.1.59). Catalysed by 3-hydroxyacyl-[acyl-carrier protein] dehydratase / trans-2-decenoyl-[acyl-carrier protein] isomerase: fabA; 3-hydroxyacyl-[acyl-carrier-protein] dehydratase: fabZ.
Step 16: trans-Dec-2-enoyl-[acp] <=> Decanoyl-[acp]. Decanoyl-[acp] + NAD+ <=> trans-Dec-2-enoyl-[acp] + NADH + H+ (R04961, EC 1.3.1.9). Catalysed by enoyl-[acyl-carrier protein] reductase I: fabI; enoyl-[acyl-carrier protein] reductase / trans-2-enoyl-CoA reductase (NAD+): IPMB12_03910. Alternatively: Decanoyl-[acp] + NADP+ <=> trans-Dec-2-enoyl-[acp] + NADPH + H+ (R04962, EC 1.3.1.10). Catalysed by enoyl-[acyl-carrier protein] reductase I: fabI.
Step 17: Decanoyl-[acp] + Malonyl-[acyl-carrier protein] => 3-Oxododecanoyl-[acp]. Decanoyl-[acp] + Malonyl-[acyl-carrier protein] <=> 3-Oxododecanoyl-[acp] + CO2 + Acyl-carrier protein (R04963, EC 2.3.1.179, 2.3.1.41). Catalysed by 3-oxoacyl-[acyl-carrier-protein] synthase I: fabB; 3-oxoacyl-[acyl-carrier-protein] synthase II: fabF.
Step 18: 3-Oxododecanoyl-[acp] <=> (3R)-3-Hydroxydodecanoyl-[acyl-carrier protein]. (3R)-3-Hydroxydodecanoyl-[acyl-carrier protein] + NADP+ <=> 3-Oxododecanoyl-[acp] + NADPH + H+ (R04964, EC 1.1.1.100). Catalysed by 3-oxoacyl-[acyl-carrier protein] reductase: fabG, IPMB12_10395.
Step 19: (3R)-3-Hydroxydodecanoyl-[acyl-carrier protein] <=> trans-Dodec-2-enoyl-[acp]. (3R)-3-Hydroxydodecanoyl-[acyl-carrier protein] <=> trans-Dodec-2-enoyl-[acp] + H2O (R04965, EC 4.2.1.59). Catalysed by 3-hydroxyacyl-[acyl-carrier protein] dehydratase / trans-2-decenoyl-[acyl-carrier protein] isomerase: fabA; 3-hydroxyacyl-[acyl-carrier-protein] dehydratase: fabZ.
Step 20: trans-Dodec-2-enoyl-[acp] <=> Dodecanoyl-[acyl-carrier protein]. Dodecanoyl-[acyl-carrier protein] + NAD+ <=> trans-Dodec-2-enoyl-[acp] + NADH + H+ (R04724, EC 1.3.1.9). Catalysed by enoyl-[acyl-carrier protein] reductase I: fabI; enoyl-[acyl-carrier protein] reductase / trans-2-enoyl-CoA reductase (NAD+): IPMB12_03910. Alternatively: Dodecanoyl-[acyl-carrier protein] + NADP+ <=> trans-Dodec-2-enoyl-[acp] + NADPH + H+ (R04725, EC 1.3.1.10). Catalysed by enoyl-[acyl-carrier protein] reductase I: fabI.
Step 21: Dodecanoyl-[acyl-carrier protein] + Malonyl-[acyl-carrier protein] => 3-Oxotetradecanoyl-[acp]. Dodecanoyl-[acyl-carrier protein] + Malonyl-[acyl-carrier protein] <=> 3-Oxotetradecanoyl-[acp] + CO2 + Acyl-carrier protein (R04726, EC 2.3.1.179, 2.3.1.41). Catalysed by 3-oxoacyl-[acyl-carrier-protein] synthase I: fabB; 3-oxoacyl-[acyl-carrier-protein] synthase II: fabF.
Step 22: 3-Oxotetradecanoyl-[acp] <=> (3R)-3-Hydroxytetradecanoyl-[acyl-carrier protein]. (3R)-3-Hydroxytetradecanoyl-[acyl-carrier protein] + NADP+ <=> 3-Oxotetradecanoyl-[acp] + NADPH + H+ (R04566, EC 1.1.1.100). Catalysed by 3-oxoacyl-[acyl-carrier protein] reductase: fabG, IPMB12_10395.
Step 23: (3R)-3-Hydroxytetradecanoyl-[acyl-carrier protein] <=> trans-Tetradec-2-enoyl-[acp]. (3R)-3-Hydroxytetradecanoyl-[acyl-carrier protein] <=> trans-Tetradec-2-enoyl-[acp] + H2O (R04568, EC 4.2.1.59). Catalysed by 3-hydroxyacyl-[acyl-carrier protein] dehydratase / trans-2-decenoyl-[acyl-carrier protein] isomerase: fabA; 3-hydroxyacyl-[acyl-carrier-protein] dehydratase: fabZ.
Step 24: trans-Tetradec-2-enoyl-[acp] <=> Tetradecanoyl-[acp]. Tetradecanoyl-[acp] + NAD+ <=> trans-Tetradec-2-enoyl-[acp] + NADH + H+ (R04966, EC 1.3.1.9). Catalysed by enoyl-[acyl-carrier protein] reductase I: fabI; enoyl-[acyl-carrier protein] reductase / trans-2-enoyl-CoA reductase (NAD+): IPMB12_03910. Alternatively: Tetradecanoyl-[acp] + NADP+ <=> trans-Tetradec-2-enoyl-[acp] + NADPH + H+ (R04967, EC 1.3.1.10). Catalysed by enoyl-[acyl-carrier protein] reductase I: fabI.
Step 25: Tetradecanoyl-[acp] + Malonyl-[acyl-carrier protein] => 3-Oxohexadecanoyl-[acp]. Tetradecanoyl-[acp] + Malonyl-[acyl-carrier protein] <=> 3-Oxohexadecanoyl-[acp] + CO2 + Acyl-carrier protein (R04968, EC 2.3.1.179, 2.3.1.41). Catalysed by 3-oxoacyl-[acyl-carrier-protein] synthase I: fabB; 3-oxoacyl-[acyl-carrier-protein] synthase II: fabF.
Step 26: 3-Oxohexadecanoyl-[acp] <=> (3R)-3-Hydroxypalmitoyl-[acyl-carrier protein]. (3R)-3-Hydroxypalmitoyl-[acyl-carrier protein] + NADP+ <=> 3-Oxohexadecanoyl-[acp] + NADPH + H+ (R04543, EC 1.1.1.100). Catalysed by 3-oxoacyl-[acyl-carrier protein] reductase: fabG, IPMB12_10395.
Step 27: (3R)-3-Hydroxypalmitoyl-[acyl-carrier protein] <=> trans-Hexadec-2-enoyl-[acp]. (3R)-3-Hydroxypalmitoyl-[acyl-carrier protein] <=> trans-Hexadec-2-enoyl-[acp] + H2O (R04544, EC 4.2.1.59). Catalysed by 3-hydroxyacyl-[acyl-carrier protein] dehydratase / trans-2-decenoyl-[acyl-carrier protein] isomerase: fabA; 3-hydroxyacyl-[acyl-carrier-protein] dehydratase: fabZ.
Step 28: trans-Hexadec-2-enoyl-[acp] <=> Hexadecanoyl-[acp]. Hexadecanoyl-[acp] + NAD+ <=> trans-Hexadec-2-enoyl-[acp] + NADH + H+ (R04969, EC 1.3.1.9). Catalysed by enoyl-[acyl-carrier protein] reductase I: fabI; enoyl-[acyl-carrier protein] reductase / trans-2-enoyl-CoA reductase (NAD+): IPMB12_03910. Alternatively: Hexadecanoyl-[acp] + NADP+ <=> trans-Hexadec-2-enoyl-[acp] + NADPH + H+ (R04970, EC 1.3.1.10). Catalysed by enoyl-[acyl-carrier protein] reductase I: fabI.

Fatty acid biosynthesis, initiation (module M00082, complete in this genome)
Step 1: Acetyl-CoA <=> Malonyl-CoA. ATP + Acetyl-CoA + HCO3- <=> ADP + Orthophosphate + Malonyl-CoA (R00742, EC 6.4.1.2). Catalysed by acetyl-CoA carboxylase, biotin carboxylase subunit: accC (IPMB12_02910); acetyl-CoA carboxylase carboxyl transferase subunit alpha: accA (IPMB12_01100); acetyl-CoA carboxylase carboxyl transferase subunit beta: accD (IPMB12_02405); acetyl-CoA carboxylase biotin carboxyl carrier protein: accB (IPMB12_02915).
Step 2: Malonyl-CoA => Malonyl-[acyl-carrier protein]. Malonyl-CoA + Acyl-carrier protein <=> CoA + Malonyl-[acyl-carrier protein] (R01626, EC 2.3.1.39). Catalysed by [acyl-carrier-protein] S-malonyltransferase: fabD (IPMB12_03830).
Step 3: From the substrate of step 1: Acetyl-CoA => Acetyl-[acyl-carrier protein]. Reaction R01624. No gene is listed for this step.
Step 4: Acetyl-[acyl-carrier protein] + Malonyl-[acyl-carrier protein] => Acetoacetyl-[acp]. Reaction R04355 (fabB, fabF), as in step 1 of module M00083.
- Alternative to steps 3-4: Acetyl-CoA + Malonyl-[acyl-carrier protein] => Acetoacetyl-[acp]. Acetyl-CoA + Malonyl-[acyl-carrier protein] <=> Acetoacetyl-[acp] + CoA + CO2 (R10707, EC 2.3.1.180). Catalysed by 3-oxoacyl-[acyl-carrier-protein] synthase III: IPMB12_03825.

Further reactions
- Acyl-[acyl-carrier protein] + Malonyl-[acyl-carrier protein] => 3-Oxoacyl-[acyl-carrier protein]. Acyl-[acyl-carrier protein] + Malonyl-[acyl-carrier protein] <=> 3-Oxoacyl-[acyl-carrier protein] + CO2 + Acyl-carrier protein (R02768, EC 2.3.1.179, 2.3.1.41). Catalysed by 3-oxoacyl-[acyl-carrier-protein] synthase I: fabB; 3-oxoacyl-[acyl-carrier-protein] synthase II: fabF.
- 3-Oxoacyl-[acyl-carrier protein] <=> (3R)-3-Hydroxyacyl-[acyl-carrier protein]. (3R)-3-Hydroxyacyl-[acyl-carrier protein] + NADP+ <=> 3-Oxoacyl-[acyl-carrier protein] + NADPH + H+ (R02767, EC 1.1.1.100). Catalysed by 3-oxoacyl-[acyl-carrier protein] reductase: fabG, IPMB12_10395.
- (3R)-3-Hydroxyacyl-[acyl-carrier protein] <=> trans-2,3-Dehydroacyl-[acyl-carrier protein]. (3R)-3-Hydroxyacyl-[acyl-carrier protein] <=> trans-2,3-Dehydroacyl-[acyl-carrier protein] + H2O (R10208, EC 4.2.1.59). Catalysed by 3-hydroxyacyl-[acyl-carrier protein] dehydratase / trans-2-decenoyl-[acyl-carrier protein] isomerase: fabA; 3-hydroxyacyl-[acyl-carrier-protein] dehydratase: fabZ.
- trans-2,3-Dehydroacyl-[acyl-carrier protein] <=> Acyl-[acyl-carrier protein]. Acyl-[acyl-carrier protein] + NAD+ <=> trans-2,3-Dehydroacyl-[acyl-carrier protein] + NADH + H+ (R01403, EC 1.3.1.9). Catalysed by enoyl-[acyl-carrier protein] reductase I: fabI; enoyl-[acyl-carrier protein] reductase / trans-2-enoyl-CoA reductase (NAD+): IPMB12_03910.
- trans-2,3-Dehydroacyl-[acyl-carrier protein] <=> Acyl-[acyl-carrier protein]. Acyl-[acyl-carrier protein] + NADP+ <=> trans-2,3-Dehydroacyl-[acyl-carrier protein] + NADPH + H+ (R01404, EC 1.3.1.10). Catalysed by enoyl-[acyl-carrier protein] reductase I: fabI.
- Hexadecanoyl-[acp] + Malonyl-[acyl-carrier protein] => 3-Oxostearoyl-[acp]. Hexadecanoyl-[acp] + Malonyl-[acyl-carrier protein] <=> 3-Oxostearoyl-[acp] + Acyl-carrier protein + CO2 (R07762, EC 2.3.1.179, 2.3.1.41). Catalysed by 3-oxoacyl-[acyl-carrier-protein] synthase I: fabB; 3-oxoacyl-[acyl-carrier-protein] synthase II: fabF.
- 3-Oxostearoyl-[acp] <=> (3R)-3-Hydroxyoctadecanoyl-[acyl-carrier protein]. 3-Oxostearoyl-[acp] + NADPH + H+ <=> (3R)-3-Hydroxyoctadecanoyl-[acyl-carrier protein] + NADP+ (R07763, EC 1.1.1.100). Catalysed by 3-oxoacyl-[acyl-carrier protein] reductase: fabG, IPMB12_10395.
- (3R)-3-Hydroxyoctadecanoyl-[acyl-carrier protein] <=> (2E)-Octadecenoyl-[acp]. (3R)-3-Hydroxyoctadecanoyl-[acyl-carrier protein] <=> (2E)-Octadecenoyl-[acp] + H2O (R07764, EC 2.3.1.-, 4.2.1.-). Catalysed by 3-hydroxyacyl-[acyl-carrier-protein] dehydratase: fabZ.
- (2E)-Octadecenoyl-[acp] <=> Octadecanoyl-[acyl-carrier protein]. (2E)-Octadecenoyl-[acp] + NADH + H+ <=> Octadecanoyl-[acyl-carrier protein] + NAD+ (R07765, EC 1.3.1.9). Catalysed by enoyl-[acyl-carrier protein] reductase I: fabI.
- trans-Dec-2-enoyl-[acp] <=> cis-Dec-3-enoyl-[acp] (R07639, EC 5.3.3.14). Catalysed by 3-hydroxyacyl-[acyl-carrier protein] dehydratase / trans-2-decenoyl-[acyl-carrier protein] isomerase: fabA.

Other genes on the map
- acpP (IPMB12_03840): acyl carrier protein [K02078]

Modules complete in this genome
- Fatty acid biosynthesis, initiation (M00082)
- Fatty acid biosynthesis, elongation (M00083)
